A KEGG organism pathway
Organism: Streptomyces aureoverticillatus (Prokaryotes > Bacteria > Actinomycetota > Streptomyces)
Derived from the reference map by orthology, which does not show that the pathway is active here.

[Reactions]
* L-Tryptophan => L-Formylkynurenine. L-Tryptophan + Oxygen <=> L-Formylkynurenine (R00678, EC 1.13.11.11). Catalysed by tryptophan 2,3-dioxygenase: G3H79_17030.
* 3-Hydroxy-L-kynurenine => 3-Hydroxyanthranilate. 3-Hydroxy-L-kynurenine + H2O <=> 3-Hydroxyanthranilate + L-Alanine (R02668, EC 3.7.1.3). Catalysed by kynureninase: kynU (G3H79_17025).
* 2-Aminophenol => 2-Aminophenoxazin-3-one. 4 2-Aminophenol + 3 Oxygen <=> 2 2-Aminophenoxazin-3-one + 6 H2O (R00074, EC 1.10.3.4). Catalysed by o-aminophenol oxidase: G3H79_07455.
* 3-Hydroxyanthranilate => Cinnavalininate. 2 3-Hydroxyanthranilate + 4 Oxygen <=> Cinnavalininate + 2 Superoxide + 2 Hydrogen peroxide + 2 H+ (R02670, EC 1.11.1.21, 1.11.1.6). Catalysed by catalase: G3H79_06635, G3H79_11815, G3H79_12580; catalase-peroxidase: katG (G3H79_38995).
* Indole-3-acetaldehyde => Indole-3-acetate. Indole-3-acetaldehyde + NAD+ + H2O <=> Indole-3-acetate + NADH + H+ (R02678, EC 1.2.1.3). Catalysed by aldehyde dehydrogenase (NAD+): G3H79_13285, G3H79_16200, G3H79_26315, G3H79_30090, G3H79_34305.
* (Indol-3-yl)acetamide => Indole-3-acetate. (Indol-3-yl)acetamide + H2O <=> Indole-3-acetate + Ammonia (R03096, EC 3.5.1.4). Catalysed by amidase: G3H79_00300, G3H79_03185, G3H79_33690, G3H79_38365.
* L-Formylkynurenine => Formylanthranilate. L-Formylkynurenine + H2O <=> Formylanthranilate + L-Alanine (R03936, EC 3.7.1.3). Catalysed by kynureninase: kynU.
* L-Kynurenine => Anthranilate. L-Kynurenine + H2O <=> Anthranilate + L-Alanine (R00987, EC 3.7.1.3). Catalysed by kynureninase: kynU.
* 2-Oxoadipate => Glutaryl-CoA. 2-Oxoadipate + CoA + NAD+ <=> Glutaryl-CoA + CO2 + NADH + H+ (R01933, EC 1.2.1.-). Catalysed by dihydrolipoyl dehydrogenase: lpdA (G3H79_27155), lpdA (G3H79_33075).
* Glutaryl-CoA => Crotonoyl-CoA. Glutaryl-CoA + Electron-transferring flavoprotein <=> Crotonoyl-CoA + Reduced electron-transferring flavoprotein + CO2 (R02488, EC 1.3.8.6). Catalysed by glutaryl-CoA dehydrogenase: G3H79_29790.
* Crotonoyl-CoA => (S)-3-Hydroxybutanoyl-CoA. (S)-3-Hydroxybutanoyl-CoA <=> Crotonoyl-CoA + H2O (R03026, EC 4.2.1.17). Catalysed by enoyl-CoA hydratase: G3H79_01550, G3H79_10530; 3-hydroxyacyl-CoA dehydrogenase / enoyl-CoA hydratase / 3-hydroxybutyryl-CoA epimerase: G3H79_04765.
* (S)-3-Hydroxybutanoyl-CoA => Acetoacetyl-CoA. (S)-3-Hydroxybutanoyl-CoA + NAD+ <=> Acetoacetyl-CoA + NADH + H+ (R01975, EC 1.1.1.35). Catalysed by 3-hydroxyacyl-CoA dehydrogenase / enoyl-CoA hydratase / 3-hydroxybutyryl-CoA epimerase: G3H79_04765.
* Acetoacetyl-CoA => Acetyl-CoA. 2 Acetyl-CoA <=> CoA + Acetoacetyl-CoA (R00238, EC 2.3.1.16, 2.3.1.9). Catalysed by acetyl-CoA C-acetyltransferase: G3H79_04770, G3H79_05005, G3H79_11005, G3H79_22065, G3H79_26270, G3H79_34990.
* 5-Hydroxyindoleacetaldehyde => 5-Hydroxyindoleacetate. 5-Hydroxyindoleacetaldehyde + NAD+ + H2O <=> 5-Hydroxyindoleacetate + H+ + NADH (R04903, EC 1.2.1.3). Catalysed by aldehyde dehydrogenase (NAD+): G3H79_13285, G3H79_16200, G3H79_26315, G3H79_30090, G3H79_34305.
* Melatonin => 6-Hydroxymelatonin. Melatonin + [Reduced NADPH---hemoprotein reductase] + Oxygen <=> 6-Hydroxymelatonin + [Oxidized NADPH---hemoprotein reductase] + H2O (R03629, EC 1.14.14.1). Catalysed by cytochrome P450 / NADPH-cytochrome P450 reductase: G3H79_35905.

This pathway is Tryptophan metabolism - Streptomyces aureoverticillatus.
KEGG pathway saov00380
Class: Metabolism > Amino acid metabolism
